Siroheme biosynthesis in Domibacillus antri

Class: Porphyrin-containing compound metabolism. Proteins placed by automatic annotation (unreviewed entries).

Sub-pathway: sirohydrochlorin from precorrin-2
Step 1 of 1: precorrin-2 dehydrogenase (EC 1.3.1.76). Genes: BTO30_09085 (A0A1Q8Q552)
  precorrin-2 + NAD(+) = sirohydrochlorin + NADH + 2 H(+) [RHEA:15613]
